One subsystem of Path2Models BMID000000141993, a genome-scale metabolic model of Rhodococcus opacus (strain B4): 4 reactions and 4 genes.
The model assigns no subsystems; reactions are grouped by the KEGG pathway of their KEGG reaction, so a group may be only a fragment of its pathway. Arrows are two-way because the pipeline did not curate directions.

- sedoheptulose 7-phosphate(2-) ⇌ D-glycero-beta-D-manno-heptose 7-phosphate in the intracellular. D-glycero-beta-D-manno-heptose-7-phosphate aldose-ketose-isomerase (EC 5.3.1.28), encoded by ROP_47180. KEGG R05645.
- (KDO)2-(lauroyl)-lipid IVA + holo-[acyl-carrier protein] ⇌ a dodecanoyl-[acp] + (KDO)2-lipid IVA in the intracellular. R05146 (EC 2.3.1.-), encoded by ROP_68600 or MetaCyc_GH0Q_6916_MONOMER. KEGG R05146.
- UDP-3-O-[(3R)-3-hydroxytetradecanoyl]-N-acetyl-alpha-D-glucosamine + holo-[acyl-carrier protein] ⇌ (3R)-3-Hydroxytetradecanoyl-[acyl-carrier protein] + UDP-N-acetyl-alpha-D-glucosamine(2-) in the intracellular. (R)-3-Hydroxytetradecanoly-[acyl-carrier-protein]:UDP-N-acetyl-glucosamine 3-O-(3-hydroxytetradecanoyl)transferase (EC 2.3.1.129), encoded by ROP_39640. KEGG R04567.
- sedoheptulose 7-phosphate(2-) ⇌ D-glycero-alpha-D-manno-heptose 7-phosphate in the intracellular. D-glycero-alpha-D-manno-heptose 7-phosphate aldose-ketose-isomerase (EC 5.3.1.28), encoded by ROP_47180. KEGG R09769.

Subsystem: Lipopolysaccharide biosynthesis